Organism: Microbacterium foliorum. Proteins placed by automatic annotation (unreviewed entries).

Sub-pathway: N(2)-acetyl-L-ornithine from L-glutamate
Step 1 of 4: amino-acid N-acetyltransferase (EC 2.3.1.1); glutamate N-acetyltransferase (EC 2.3.1.35). Genes: argJ (RN50_00240, A0A0F0L2F7)
  L-glutamate + acetyl-CoA = N-acetyl-L-glutamate + CoA + H(+) [RHEA:24292]
  N(2)-acetyl-L-ornithine + L-glutamate = N-acetyl-L-glutamate + L-ornithine [RHEA:15349]
Step 2 of 4: acetylglutamate kinase (EC 2.7.2.8). Genes: argB (RN50_00241, A0A0F0L4V1)
  N-acetyl-L-glutamate + ATP = N-acetyl-L-glutamyl 5-phosphate + ADP [RHEA:14629]
Step 3 of 4: N-acetyl-gamma-glutamyl-phosphate reductase (EC 1.2.1.38). Genes: argC (RN50_00239, A0A0F0L1K4)
  N-acetyl-L-glutamate 5-semialdehyde + phosphate + NADP(+) = N-acetyl-L-glutamyl 5-phosphate + NADPH + H(+) [RHEA:21588]
Step 4 of 4: acetylornithine transaminase (EC 2.6.1.11). Genes: argD (RN50_00242, A0A0F0L093)
  N(2)-acetyl-L-ornithine + 2-oxoglutarate = N-acetyl-L-glutamate 5-semialdehyde + L-glutamate [RHEA:18049]

Sub-pathway: carbamoyl phosphate from bicarbonate
Step 1 of 1: carbamoyl-phosphate synthase (glutamine-hydrolyzing) (EC 6.3.5.5). Genes: carA (RN50_02759, A0A0F0K9G9)
  hydrogencarbonate + L-glutamine + 2 ATP + H2O = carbamoyl phosphate + L-glutamate + 2 ADP + phosphate + 2 H(+) [RHEA:18633]
  L-glutamine + H2O = L-glutamate + NH4(+) [RHEA:15889]
Step 1 of 1: carbamoyl-phosphate synthase (glutamine-hydrolyzing) (EC 6.3.5.5); carbamoyl-phosphate synthase (ammonia) (EC 6.3.4.16). Genes: carB_2 (RN50_02760, A0A0F0K9R9)
  hydrogencarbonate + L-glutamine + 2 ATP + H2O = carbamoyl phosphate + L-glutamate + 2 ADP + phosphate + 2 H(+) [RHEA:18633]
  hydrogencarbonate + NH4(+) + 2 ATP = carbamoyl phosphate + 2 ADP + phosphate + 2 H(+) [RHEA:18029]

Sub-pathway: L-arginine from L-ornithine and carbamoyl phosphate
Step 2 of 3: argininosuccinate synthase (EC 6.3.4.5). Genes: argG (RN50_00208, A0A0F0L0V6)
  L-citrulline + L-aspartate + ATP = 2-(N(omega)-L-arginino)succinate + AMP + diphosphate + H(+) [RHEA:10932]
Step 3 of 3: argininosuccinate lyase (EC 4.3.2.1). Genes: argH (RN50_00244, A0A0F0L1K9)
  2-(N(omega)-L-arginino)succinate = fumarate + L-arginine [RHEA:24020]

Pathway: L-arginine biosynthesis (amino-acid biosynthesis) in Microbacterium foliorum.
